One subsystem of EMBL GEMs Kitasatospora cheerisanensis KCTC 2395, a genome-scale metabolic model of Kitasatospora cheerisanensis KCTC 2395: 26 reactions and 17 genes.
The model file names no subsystems; reactions are grouped by the subsystem or pathway that their identifiers have in BiGG, VMH, KEGG or MetaCyc, so a group may be only a fragment of its pathway.

1. Murein D,D-endopeptidase (murein5px4p) (periplasm)
   H2O + Two disacharide linked murein units, pentapeptide crosslinked tetrapeptide (A2pm->D-ala) (middle of chain) -> Two linked disacharide pentapeptide and tetrapeptide murein units (uncrosslinked, middle of chain)  (periplasm)
   Genes: WP_051653287.1 or WP_084223445.1

2. Murein D,D-endopeptidase (murein4px4px4p) (periplasm)
   H2O + Three disacharide linked murein units (tetrapeptide crosslinked tetrapeptide (A2pm->D-ala) & tetrapeptide corsslinked tetrapeptide (A2pm->D-ala)) (middle of chain) -> Three disacharide linked murein units (tetrapeptide crosslinked tetrapeptide (A2pm->D-ala), one uncrosslinked tetrapaptide) (middle of chain)  (periplasm)
   Genes: WP_051653287.1 or WP_084223445.1

3. Murein lytic transglycosylase (murein4px4p4p) (periplasm)
   Three disacharide linked murein units (tetrapeptide crosslinked tetrapeptide (A2pm->D-ala), one uncrosslinked tetrapaptide) (middle of chain) -> N-Acetyl-D-glucosamine(anhydrous)N-Acetylmuramyl-tetrapeptide + Two disacharide linked murein units, tetrapeptide corsslinked tetrapeptide (A2pm->D-ala) (middle of chain)  (periplasm)
   Genes: WP_051653267.1

4. N-Acetyl-D-glucosamine(anhydrous)N-Acetylmuramyl-tetrapeptide amidase (periplasm)
   N-Acetyl-D-glucosamine(anhydrous)N-Acetylmuramyl-tetrapeptide + H2O -> L-alanine-D-glutamate-meso-2,6-diaminoheptanedioate-D-alanine + N-Acetyl-D-glucosamine(anhydrous)N-Acetylmuramic acid  (periplasm)
   Genes: WP_051652626.1

5. Tetrapeptide (LalaDgluMdapDala) transport via ABC system (periplasm)
   ATP [cytosol] + H2O [cytosol] + L-alanine-D-glutamate-meso-2,6-diaminoheptanedioate-D-alanine [periplasm] -> L-alanine-D-glutamate-meso-2,6-diaminoheptanedioate-D-alanine [cytosol] + ADP [cytosol] + H+ [cytosol] + Phosphate [cytosol]
   Genes: (WP_035865583.1 and WP_035865592.1 and WP_035865602.1 and WP_035870650.1 and WP_051653678.1) or (WP_035865592.1 and WP_035865602.1 and WP_035870650.1 and WP_051653678.1 and WP_051653711.1)

6. Tetrapeptide L,D-carboxypeptidase
   L-alanine-D-glutamate-meso-2,6-diaminoheptanedioate-D-alanine + H2O -> L-alanine-D-glutamate-meso-2,6-diaminoheptanedioate + D-Alanine  (cytosol)
   Genes: WP_035862878.1

7. UDP-N-acetylmuramate:L-alanyl-gamma-D-glutamyl-meso-diaminopimelate ligase
   L-alanine-D-glutamate-meso-2,6-diaminoheptanedioate + ATP + UDP-N-acetylmuramate -> ADP + H+ + Phosphate + UDP-N-acetylmuramoyl-L-alanyl-D-gamma-glutamyl-meso-2,6-diaminopimelate  (cytosol)

8. GlcNAc-anhMurNAc transport in via proton symport (periplasm)
   N-Acetyl-D-glucosamine(anhydrous)N-Acetylmuramic acid [periplasm] + H+ [periplasm] -> N-Acetyl-D-glucosamine(anhydrous)N-Acetylmuramic acid [cytosol] + H+ [cytosol]

9. N-Acetyl-D-glucosamine(anhydrous)N-Acetylmuramyl beta -1,4-N-acetylglucosaminidase
   N-Acetyl-D-glucosamine(anhydrous)N-Acetylmuramic acid + H2O -> N-Acetyl-D-glucosamine + 1,6-anhydrous-N-Acetylmuramate  (cytosol)
   Genes: WP_035867104.1

10. N-acetylglucosamine kinase, EC 2.7.1.59
   N-Acetyl-D-glucosamine + ATP -> N-Acetyl-D-glucosamine 6-phosphate + ADP + H+  (cytosol)

11. 1,6-anhydrous-N-Acetylmuramate kinase
   1,6-anhydrous-N-Acetylmuramate + ATP + H2O -> N-acetylmuramate 6-phosphate + ADP + H+  (cytosol)

12. GlcNAc-anhMurNAc tetrapeptide transport in via proton symport (periplasm)
   N-Acetyl-D-glucosamine(anhydrous)N-Acetylmuramyl-tetrapeptide [periplasm] + H+ [periplasm] -> N-Acetyl-D-glucosamine(anhydrous)N-Acetylmuramyl-tetrapeptide [cytosol] + H+ [cytosol]

13. N-Acetyl-D-glucosamine(anhydrous)N-Acetylmuramyl-tetrapeptide amidase
   N-Acetyl-D-glucosamine(anhydrous)N-Acetylmuramyl-tetrapeptide + H2O -> L-alanine-D-glutamate-meso-2,6-diaminoheptanedioate-D-alanine + N-Acetyl-D-glucosamine(anhydrous)N-Acetylmuramic acid  (cytosol)
   Genes: WP_051652626.1

14. N-Acetyl-D-glucosamine(anhydrous)N-Acetylmuramyl-tetrapeptide L,D-carboxypeptidase
   N-Acetyl-D-glucosamine(anhydrous)N-Acetylmuramyl-tetrapeptide + H2O -> D-Alanine + N-Acetyl-D-glucosamine(anhydrous)N-Acetylmuramyl-tripeptide  (cytosol)
   Genes: WP_035862878.1

15. N-Acetyl-D-glucosamine(anhydrous)N-Acetylmuramyl-tripeptide amidase
   N-Acetyl-D-glucosamine(anhydrous)N-Acetylmuramyl-tripeptide + H2O -> L-alanine-D-glutamate-meso-2,6-diaminoheptanedioate + N-Acetyl-D-glucosamine(anhydrous)N-Acetylmuramic acid  (cytosol)
   Genes: WP_051652626.1

16. N-Acetyl-D-glucosamine(anhydrous)N-Acetylmuramyl-tripeptide beta -1,4-N-acetylglucosaminidase
   N-Acetyl-D-glucosamine(anhydrous)N-Acetylmuramyl-tripeptide + H2O -> N-Acetyl-D-glucosamine + 1,6-anhydrous-N-Acetylmuramyl-tripeptide  (cytosol)
   Genes: WP_035867104.1

17. Anhydrous-N-Acetylmuramyl-tripeptide amidase
   1,6-anhydrous-N-Acetylmuramyl-tripeptide + H2O -> L-alanine-D-glutamate-meso-2,6-diaminoheptanedioate + 1,6-anhydrous-N-Acetylmuramate  (cytosol)
   Genes: WP_051652626.1

18. N-Acetyl-D-glucosamine(anhydrous)N-Acetylmuramyl-tetrapeptide beta -1,4-N-acetylglucosaminidase
   N-Acetyl-D-glucosamine(anhydrous)N-Acetylmuramyl-tetrapeptide + H2O -> N-Acetyl-D-glucosamine + 1,6-anhydrous-N-Acetylmuramyl-tetrapeptide  (cytosol)
   Genes: WP_035867104.1

19. Anhydrous-N-Acetylmuramyl-tetrapeptide amidase
   1,6-anhydrous-N-Acetylmuramyl-tetrapeptide + H2O -> L-alanine-D-glutamate-meso-2,6-diaminoheptanedioate-D-alanine + 1,6-anhydrous-N-Acetylmuramate  (cytosol)
   Genes: WP_051652626.1

20. Anhydrous-N-Acetylmuramyl-tetrapeptide L,D-carboxypeptidase
   1,6-anhydrous-N-Acetylmuramyl-tetrapeptide + H2O -> D-Alanine + 1,6-anhydrous-N-Acetylmuramyl-tripeptide  (cytosol)
   Genes: WP_035862878.1

21. Murein D,D-endopeptidase (murein4px4p) (periplasm)
   H2O + Two disacharide linked murein units, tetrapeptide corsslinked tetrapeptide (A2pm->D-ala) (middle of chain) -> Two linked disacharide tetrapeptide murein units (uncrosslinked, middle of chain)  (periplasm)
   Genes: WP_051653287.1 or WP_084223445.1

22. Murein lytic transglycosylase (murein4p4p) (periplasm)
   Two linked disacharide tetrapeptide murein units (uncrosslinked, middle of chain) -> 2 N-Acetyl-D-glucosamine(anhydrous)N-Acetylmuramyl-tetrapeptide  (periplasm)
   Genes: WP_051653267.1

23. Murein L,D-endopeptidase (murein5px3p) (periplasm)
   H2O + Two disacharide linked murein units, pentapeptide corsslinked tripeptide (A2pm->A2pm) (middle of chain) -> Two linked disacharide pentapeptide and tripeptide murein units (uncrosslinked, middle of chain)  (periplasm)
   Genes: WP_035866702.1 or WP_035866838.1 or WP_051653793.1 or WP_084223550.1

24. Murein lytic transglycosylase (murein4p3p) (periplasm)
   Two linked disacharide tetrapeptide and tripeptide murein units (uncrosslinked, middle of chain) -> N-Acetyl-D-glucosamine(anhydrous)N-Acetylmuramyl-tripeptide + N-Acetyl-D-glucosamine(anhydrous)N-Acetylmuramyl-tetrapeptide  (periplasm)
   Genes: WP_051653267.1

25. N-Acetyl-D-glucosamine(anhydrous)N-Acetylmuramyl-tripeptide amidase (periplasm)
   N-Acetyl-D-glucosamine(anhydrous)N-Acetylmuramyl-tripeptide + H2O -> L-alanine-D-glutamate-meso-2,6-diaminoheptanedioate + N-Acetyl-D-glucosamine(anhydrous)N-Acetylmuramic acid  (periplasm)
   Genes: WP_051652626.1

26. Tripeptide (LalaDgluMdap) transport via ABC system (periplasm)
   ATP [cytosol] + H2O [cytosol] + L-alanine-D-glutamate-meso-2,6-diaminoheptanedioate [periplasm] -> L-alanine-D-glutamate-meso-2,6-diaminoheptanedioate [cytosol] + ADP [cytosol] + H+ [cytosol] + Phosphate [cytosol]
   Genes: (WP_035865592.1 and WP_035865602.1 and WP_035870650.1 and WP_051653678.1 and WP_051653711.1) or (WP_035865592.1 and WP_035865602.1 and WP_035870650.1 and WP_051653678.1 and WP_084223863.1)

Subsystem: Murein Recycling